Organism: Flavobacterium aquariorum. Proteins placed by automatic annotation (unreviewed entries).

Sub-pathway: (S)-tetrahydrodipicolinate from L-aspartate
Step 1 of 4: aspartate kinase (EC 2.7.2.4). Genes: DOS84_08260 (A0A2W7TX26)
  L-aspartate + ATP = 4-phospho-L-aspartate + ADP [RHEA:23776]
Step 1 of 4: aspartate kinase (EC 2.7.2.4); homoserine dehydrogenase (EC 1.1.1.3). Genes: DOS84_12295 (A0A2W7UD86)
  L-aspartate + ATP = 4-phospho-L-aspartate + ADP [RHEA:23776]
  L-homoserine + NAD(+) = L-aspartate 4-semialdehyde + NADH + H(+) [RHEA:15757]
  L-homoserine + NADP(+) = L-aspartate 4-semialdehyde + NADPH + H(+) [RHEA:15761]
Step 1 of 4: aspartate kinase (EC 2.7.2.4); homoserine dehydrogenase (EC 1.1.1.3). Genes: DOS84_16085 (A0A2W7TUB6)
  L-aspartate + ATP = 4-phospho-L-aspartate + ADP [RHEA:23776]
  L-homoserine + NADP(+) = L-aspartate 4-semialdehyde + NADPH + H(+) [RHEA:15761]
  L-homoserine + NAD(+) = L-aspartate 4-semialdehyde + NADH + H(+) [RHEA:15757]
Step 2 of 4: aspartate-semialdehyde dehydrogenase (EC 1.2.1.11). Genes: asd (DOS84_00590, A0A2W7TXR3)
  L-aspartate 4-semialdehyde + phosphate + NADP(+) = 4-phospho-L-aspartate + NADPH + H(+) [RHEA:24284]
Step 3 of 4: 4-hydroxy-tetrahydrodipicolinate synthase (EC 4.3.3.7). Genes: dapA (DOS84_03395, A0A2W7TZ23)
  L-aspartate 4-semialdehyde + pyruvate = (2S,4S)-4-hydroxy-2,3,4,5-tetrahydrodipicolinate + H2O + H(+) [RHEA:34171]
Step 4 of 4: 4-hydroxy-tetrahydrodipicolinate reductase (EC 1.17.1.8). Genes: dapB (DOS84_13870, A0A2W7TW28)
  (S)-2,3,4,5-tetrahydrodipicolinate + NADP(+) + H2O = (2S,4S)-4-hydroxy-2,3,4,5-tetrahydrodipicolinate + NADPH + H(+) [RHEA:35331]
  (S)-2,3,4,5-tetrahydrodipicolinate + NAD(+) + H2O = (2S,4S)-4-hydroxy-2,3,4,5-tetrahydrodipicolinate + NADH + H(+) [RHEA:35323]

Sub-pathway: DL-2,6-diaminopimelate from LL-2,6-diaminopimelate
Step 1 of 1: diaminopimelate epimerase (EC 5.1.1.7). Genes: dapF (DOS84_16540, A0A2W7TQC8)
  (2S,6S)-2,6-diaminopimelate = meso-2,6-diaminopimelate [RHEA:15393]

Sub-pathway: L-lysine from DL-2,6-diaminopimelate
Step 1 of 1: diaminopimelate decarboxylase (EC 4.1.1.20). Genes: lysA (DOS84_06560, A0A2W7VQ73)
  meso-2,6-diaminopimelate + H(+) = L-lysine + CO2 [RHEA:15101]

Pathway: L-lysine biosynthesis via DAP pathway (amino-acid biosynthesis) in Flavobacterium aquariorum.
